Glycolysis in Rubripirellula tenax

Class: Carbohydrate degradation. Proteins placed by automatic annotation (unreviewed entries).

Sub-pathway: D-glyceraldehyde 3-phosphate and glycerone phosphate from D-glucose
Step 2 of 4: glucose-6-phosphate isomerase (EC 5.3.1.9). Genes: pgi_1 (Poly51_04400, A0A5C6FH20)
  alpha-D-glucose 6-phosphate = beta-D-fructose 6-phosphate [RHEA:11816]
Step 3 of 4: diphosphate--fructose-6-phosphate 1-phosphotransferase (EC 2.7.1.90). Genes: pfp_2 (Poly51_60650, A0A5C6EBD6), pfp_1 (Poly51_03730, A0A5C6FJ69)
  beta-D-fructose 6-phosphate + diphosphate = beta-D-fructose 1,6-bisphosphate + phosphate + H(+) [RHEA:13613]
Step 4 of 4: fructose-bisphosphate aldolase (EC 4.1.2.13). Genes: fbaA (Poly51_19140, A0A5C6FCE6)
  beta-D-fructose 1,6-bisphosphate = D-glyceraldehyde 3-phosphate + dihydroxyacetone phosphate [RHEA:14729]

Sub-pathway: D-glyceraldehyde 3-phosphate from glycerone phosphate
Step 1 of 1: triose-phosphate isomerase (EC 5.3.1.1). Genes: tpiA (Poly51_16380, A0A5C6FBS8)
  D-glyceraldehyde 3-phosphate = dihydroxyacetone phosphate [RHEA:18585]

Sub-pathway: pyruvate from D-glyceraldehyde 3-phosphate
Step 2 of 5: phosphoglycerate kinase (EC 2.7.2.3). Genes: pgk (Poly51_38160, A0A5C6ESG4)
  (2R)-3-phosphoglycerate + ATP = (2R)-3-phospho-glyceroyl phosphate + ADP [RHEA:14801]
Step 3 of 5: phosphoglycerate mutase (2,3-diphosphoglycerate-dependent) (EC 5.4.2.11); phosphoglycerate mutase (2,3-diphosphoglycerate-independent) (EC 5.4.2.12). Genes: gpmI (Poly51_42440, A0A5C6EUA9)
  (2R)-2-phosphoglycerate = (2R)-3-phosphoglycerate [RHEA:15901]
Step 4 of 5: phosphopyruvate hydratase (EC 4.2.1.11). Genes: eno (Poly51_03960, A0A5C6FKH7)
  (2R)-2-phosphoglycerate = phosphoenolpyruvate + H2O [RHEA:10164]
Step 5 of 5: pyruvate kinase (EC 2.7.1.40). Genes: pyk_2 (Poly51_22760, A0A5C6FDD4), pyk_1 (Poly51_15710, A0A5C6FGU1)
  pyruvate + ATP = phosphoenolpyruvate + ADP + H(+) [RHEA:18157]
